EMBL GEMs Endozoicomonas montiporae CL 33: NAD Metabolism
Organism: Endozoicomonas montiporae CL 33
5 reactions and 2 genes.
The model file names no subsystems; reactions are grouped by the subsystem or pathway that their identifiers have in BiGG, VMH, KEGG or MetaCyc, so a group may be only a fragment of its pathway.

1. Nicotinate-mononucleotide adenylyltransferase (NADS2), EC 6.3.5.1
   ATP + Deamino-NAD+ + L-Glutamine + H2O → AMP + L-Glutamate + H+ + NAD+ + Diphosphate  (cytosol)
   Genes: WP_034874292.1

2. Nicotinamide ribonucleotide phosphohydrolase (NMNHYD), EC 3.1.3.5
   H2O + NMN → Phosphate + N Ribosylnicotinamide C11H15N2O5  (cytosol)
   Genes: WP_034875370.1

3. Purine nucleoside phosphorylase (PNP), EC 2.4.2.1
   Phosphate + N Ribosylnicotinamide C11H15N2O5 ⇌ H+ + Nicotinamide + Alpha-D-Ribose 1-phosphate  (cytosol)

4. Nucleotide phosphatase (NP1), EC 2.4.2.1
   H+ + Nicotinate + Alpha-D-Ribose 1-phosphate → Phosphate + Nicotinate D-ribonucleoside  (cytosol)

5. Nicotinate D-ribonucleotide synthase (ATP) (NICRNS), EC 2.7.1.173
   ATP + Nicotinate D-ribonucleoside → ADP + H+ + Nicotinate D-ribonucleotide  (cytosol)
   Genes: WP_034875370.1

Genes: WP_034874292.1, WP_034875370.1